Glyoxylate cycle in Rhizoctonia solani 123E

Class: Carbohydrate metabolism. Proteins placed by automatic annotation (unreviewed entries).

Sub-pathway: (S)-malate from isocitrate
Step 2 of 2: malate synthase (EC 2.3.3.9). Genes: V565_046990 (A0A074SQS0)
  glyoxylate + acetyl-CoA + H2O = (S)-malate + CoA + H(+) [RHEA:18181]
